One subsystem of EMBL GEMs Alicyclobacillus herbarius DSM 13609, a genome-scale metabolic model of Alicyclobacillus herbarius DSM 13609: 106 reactions and 98 genes.
The model file names no subsystems; reactions are grouped by the subsystem or pathway that their identifiers have in BiGG, VMH, KEGG or MetaCyc, so a group may be only a fragment of its pathway.

reaction | equation | compartment | EC | gene rule | PMID
4-amino-4-deoxychorismate synthase | Chorismate + L-Glutamine → 4-amino-4-deoxychorismate + L-Glutamate | cytosol | 2.6.1.85 | WP_081411731.1 | -
4-aminobenzoate synthase | 4-amino-4-deoxychorismate → 4-Aminobenzoate + H+ + Pyruvate | cytosol | 4.1.3.38 | WP_026960899.1 or WP_081411731.1 | -
Dihydropteroate synthase | 4-Aminobenzoate + 6-hydroxymethyl-dihydropterin pyrophosphate → Dihydropteroate + Diphosphate | cytosol | 2.5.1.15 | WP_081412061.1 | -
Dihydrofolate synthase | ATP + Dihydropteroate + L-Glutamate → ADP + 7,8-Dihydrofolate + H+ + Phosphate | cytosol | 6.3.2.17 | WP_026961136.1 | -
Dihydrofolate reductase | 7,8-Dihydrofolate + H+ + Nicotinamide adenine dinucleotide phosphate - reduced ⇌ Nicotinamide adenine dinucleotide phosphate + 5,6,7,8-Tetrahydrofolate | cytosol | 1.5.1.3 | WP_081412205.1 | -
1-deoxy-D-xylulose 5-phosphate synthase | Glyceraldehyde 3-phosphate + H+ + Pyruvate → CO2 + 1-deoxy-D-xylulose 5-phosphate | cytosol | 2.2.1.7 | WP_081411809.1 | -
1-deoxy-D-xylulose reductoisomerase | 1-deoxy-D-xylulose 5-phosphate + H+ + Nicotinamide adenine dinucleotide phosphate - reduced → 2-C-methyl-D-erythritol 4-phosphate + Nicotinamide adenine dinucleotide phosphate | cytosol | 1.1.1.267 | WP_026962070.1 | -
2-C-methyl-D-erythritol 4-phosphate cytidylyltransferase | 2-C-methyl-D-erythritol 4-phosphate + CTP + H+ → 4-(cytidine 5'-diphospho)-2-C-methyl-D-erythritol + Diphosphate | cytosol | 2.7.7.60 | WP_026962933.1 or WP_081411849.1 | -
4-(cytidine 5'-diphospho)-2-C-methyl-D-erythritol kinase | 4-(cytidine 5'-diphospho)-2-C-methyl-D-erythritol + ATP → 2-phospho-4-(cytidine 5'-diphospho)-2-C-methyl-D-erythritol + ADP + H+ | cytosol | 2.7.1.148 | WP_026962257.1 | -
2-C-methyl-D-erythritol 2,4-cyclodiphosphate synthase | 2-phospho-4-(cytidine 5'-diphospho)-2-C-methyl-D-erythritol → 2-C-methyl-D-erythritol 2,4-cyclodiphosphate + CMP | cytosol | 4.6.1.12 | WP_026962509.1 | -
2C-methyl-D-erythritol 2,4 cyclodiphosphate dehydratase | 2-C-methyl-D-erythritol 2,4-cyclodiphosphate + Nicotinamide adenine dinucleotide - reduced → 1-hydroxy-2-methyl-2-(E)-butenyl 4-diphosphate + H2O + Nicotinamide adenine dinucleotide | cytosol | - | WP_026961875.1 | -
1-hydroxy-2-methyl-2-(E)-butenyl 4-diphosphate reductase (dmpp) | H+ + 1-hydroxy-2-methyl-2-(E)-butenyl 4-diphosphate + Nicotinamide adenine dinucleotide - reduced → Dimethylallyl diphosphate + H2O + Nicotinamide adenine dinucleotide | cytosol | 1.17.1.2 | WP_026961980.1 or WP_026962370.1 | -
Dimethylallyltranstransferase | Dimethylallyl diphosphate + Isopentenyl diphosphate → Geranyl diphosphate + Diphosphate | cytosol | 2.5.1.1 | WP_026961089.1 | -
Geranyltranstransferase | Geranyl diphosphate + Isopentenyl diphosphate → Farnesyl diphosphate + Diphosphate | cytosol | 2.5.1.10 | WP_026961089.1 or WP_026961923.1 | -
Heme O synthase | Farnesyl diphosphate + H2O + Protoheme → Heme O + Diphosphate | cytosol | 2.5.1.- | WP_081412103.1 or WP_081412129.1 | -
Octaprenyl pyrophosphate synthase | Farnesyl diphosphate + 5 Isopentenyl diphosphate → All-trans-Octaprenyl diphosphate + 5 Diphosphate | cytosol | 2.5.1.90 | - | -
1,4-dihydroxy-2-naphthoate octaprenyltransferase | 1,4-Dihydroxy-2-naphthoate + All-trans-Octaprenyl diphosphate → 2-Demethylmenaquinone 8 + CO2 + H+ + Diphosphate | cytosol | - | - | -
S-adenosylmethione:2-demethylmenaquinone methyltransferase | 2-Demethylmenaquinone 8 + S-Adenosyl-L-methionine → S-Adenosyl-L-homocysteine + H+ + Menaquinone 8 | cytosol | - | WP_081412228.1 | -
L-aspartate oxidase | L-Aspartate + Menaquinone 8 → H+ + Iminoaspartate + Menaquinol 8 | cytosol | - | WP_051344248.1 | -
Quinolinate synthase | Dihydroxyacetone phosphate + Iminoaspartate → 2 H2O + Phosphate + Quinolinate | cytosol | 2.5.1.72 | WP_026962216.1 | -
Nicotinate-nucleotide diphosphorylase (carboxylating) | 2 H+ + 5-Phospho-alpha-D-ribose 1-diphosphate + Quinolinate → CO2 + Nicotinate D-ribonucleotide + Diphosphate | cytosol | 2.4.2.19 | WP_026962646.1 | -
Undecaprenyl diphosphate synthase | Farnesyl diphosphate + 8 Isopentenyl diphosphate → 8 Diphosphate + Undecaprenyl diphosphate | cytosol | 2.5.1, 2.5.1.31, 2.5.1. | WP_081412014.1 | -
Isopentenyl-diphosphate D-isomerase | Isopentenyl diphosphate ⇌ Dimethylallyl diphosphate | cytosol | 5.3.3.2 | WP_051344054.1 | -
1-hydroxy-2-methyl-2-(E)-butenyl 4-diphosphate reductase (ipdp) | H+ + 1-hydroxy-2-methyl-2-(E)-butenyl 4-diphosphate + Nicotinamide adenine dinucleotide - reduced → H2O + Isopentenyl diphosphate + Nicotinamide adenine dinucleotide | cytosol | 1.17.1.2 | WP_026961980.1 or WP_026962370.1 | -
Pyridoxine 5'-phosphate synthase | 1-deoxy-D-xylulose 5-phosphate + Nicotinamide adenine dinucleotide + O-Phospho-4-hydroxy-L-threonine → CO2 + H+ + 2 H2O + Nicotinamide adenine dinucleotide - reduced + Pyridoxine 5'-phosphate + Phosphate | cytosol | - | WP_026962807.1 | -
Pyridoxine 5'-phosphate oxidase | O2 + Pyridoxine 5'-phosphate → Hydrogen peroxide + Pyridoxal 5'-phosphate | cytosol | 1.4.3.5 | WP_035452797.1 | -
Pyridoxal 5-phosphate phosphatase | H2O + Pyridoxal 5'-phosphate → Phosphate + Pyridoxal | cytosol | 3.1.3.74 | WP_026961000.1 or WP_026961192.1 | -
Pyridoxal kinase | ATP + Pyridoxal → ADP + H+ + Pyridoxal 5'-phosphate | cytosol | 2.7.1.35 | - | -
Pyridoxine 5-phosphate phosphatase | H2O + Pyridoxine 5'-phosphate → Phosphate + Pyridoxine | cytosol | 3.1.3.74 | WP_026961192.1 | -
Thiazole phosphate synthesis | ATP + L-Cysteine + 1-deoxy-D-xylulose 5-phosphate + L-Tyrosine → 4-Methyl-5-(2-phosphoethyl)-thiazole + L-Alanine + AMP + CO2 + H+ + H2O + Diphosphate + 4-Hydroxy-benzyl alcohol | cytosol | - | WP_026961861.1 or (WP_026961645.1 and WP_026961859.1) | -
Thiamine-phosphate diphosphorylase | 2-Methyl-4-amino-5-hydroxymethylpyrimidine diphosphate + 4-Methyl-5-(2-phosphoethyl)-thiazole + H+ → Diphosphate + Thiamin monophosphate | cytosol | 2.5.1.3 | WP_026961282.1 or WP_035452485.1 | -
Thiamine-phosphate kinase | ATP + Thiamin monophosphate → ADP + Thiamine diphosphate | cytosol | 2.7.4.16 | WP_026961548.1 | -
Thiamin pyrophosphatase | H2O + Thiamine diphosphate → H+ + Phosphate + Thiamin monophosphate | cytosol | 3.6.1.15 | WP_051344274.1 | -
Thiazole phosphate synthesis | ATP + Dehydroglycine + 1-deoxy-D-xylulose 5-phosphate + H+ + IscS with bound sulfur + Nicotinamide adenine dinucleotide phosphate - reduced → 4-Methyl-5-(2-phosphoethyl)-thiazole + AMP + CO2 + 2 H2O + IscS sulfur acceptor protein + Nicotinamide adenine dinucleotide phosphate + Diphosphate | cytosol | - | WP_026960890.1 and WP_026961859.1 and WP_026961860.1 and WP_035452485.1 | -
ISC Cysteine desulfuration | L-Cysteine + IscS sulfur acceptor protein → L-Alanine + IscS with bound sulfur | cytosol | - | WP_026960890.1 or WP_026961644.1 | -
ISC [2Fe-2S] regeneration | [2Fe-1S] desulfurated iron-sulfur cluster + IscS with bound sulfur + IscU scaffold protein → 4 H+ + IscS sulfur acceptor protein + IscU with bound [2Fe-2S] cluster | cytosol | - | WP_026961644.1 and WP_026962356.1 | -
ISC [2Fe-2S] Synthesis II | Flavin adenine dinucleotide reduced + 2 Fe2+ + 2 IscS with bound sulfur + IscU with bound [2Fe-2S] cluster → Flavin adenine dinucleotide oxidized + 6 H+ + 2 IscS sulfur acceptor protein + IscU with two bound [2Fe-2S] clusters | cytosol | - | - | -
ISC [4Fe-4S] Reduction | Flavin adenine dinucleotide reduced + 2 H+ + IscU with two bound [2Fe-2S] clusters → Flavin adenine dinucleotide oxidized + IscU with bound [4Fe-4S] cluster | cytosol | - | WP_026962356.1 | -
ISC [4Fe-4S] Transfer | 4 H+ + IscU with bound [4Fe-4S] cluster → [4Fe-4S] iron-sulfur cluster + IscU scaffold protein | cytosol | - | WP_026962356.1 and WP_026962418.1 | -
Lipoate synthase | [4Fe-4S] iron-sulfur cluster + 2 S-Adenosyl-L-methionine + H+ + Nicotinamide adenine dinucleotide + Octanoate (protein bound) → [2Fe-2S] iron-sulfur cluster + 2 5'-Deoxyadenosine + 2 Fe2+ + Lipoate (protein bound) + 2 L-Methionine + Nicotinamide adenine dinucleotide - reduced | cytosol | - | WP_081411987.1 | -
Biotin synthase | [2Fe-2S] iron-sulfur cluster + S-Adenosyl-L-methionine + Dethiobiotin → [2Fe-1S] desulfurated iron-sulfur cluster + Biotin + 5'-Deoxyadenosine + H+ + L-Methionine | cytosol | - | - | -
Biotin synthase | Dethiobiotin + 2 Sulfur ⇌ Biotin + Hydrogen sulfide | cytosol | 2.8.1.6 | - | -
5'-deoxyadenosine nuclosidase | 5'-Deoxyadenosine + H2O → 5'-deoxyribose + Adenine | cytosol | - | - | -
Ferrochelatase | Fe2+ + Protoporphyrin → 2 H+ + Protoheme | cytosol | 4.99.1.1 | - | -
ISC [2Fe-2S] Transfer | 4 H+ + IscU with bound [2Fe-2S] cluster → [2Fe-2S] iron-sulfur cluster + IscU scaffold protein | cytosol | - | WP_026962356.1 and WP_026962418.1 | -
Glutamyl-tRNA synthetase | ATP + L-Glutamate + TRNA (Glu) → AMP + L-Glutamyl-tRNA(Glu) + Diphosphate | cytosol | 6.1.1.24 | WP_026962510.1 or WP_035452327.1 or WP_081412043.1 | -
Glutamyl-tRNA reductase | L-Glutamyl-tRNA(Glu) + H+ + Nicotinamide adenine dinucleotide phosphate - reduced → L-Glutamate 1-semialdehyde + Nicotinamide adenine dinucleotide phosphate + TRNA (Glu) | cytosol | 1.2.1.70 | WP_051343746.1 | -
Glutamate-1-semialdehyde aminotransferase | L-Glutamate 1-semialdehyde ⇌ 5-Amino-4-oxopentanoate | cytosol | 5.4.3.8 | WP_026960886.1 or WP_026961141.1 | -
Porphobilinogen synthase | 2 5-Amino-4-oxopentanoate → H+ + 2 H2O + Porphobilinogen | cytosol | 4.2.1.24 | WP_026961142.1 | -
Hydroxymethylbilane synthase | H2O + 4 Porphobilinogen → Hydroxymethylbilane + 4 Ammonium | cytosol | 4.3.1.8 | WP_026961144.1 | -
Uroporphyrinogen-III synthase | Hydroxymethylbilane → H2O + Uroporphyrinogen III | cytosol | 4.2.1.75 | WP_026961143.1 or WP_051343991.1 | -
Uroporphyrinogen decarboxylase (uroporphyrinogen III) | 4 H+ + Uroporphyrinogen III → 4 CO2 + Coproporphyrinogen III | cytosol | 4.1.1.37 | WP_026960852.1 | -
Coproporphyrinogen oxidase (O2 required) | Coproporphyrinogen III + 2 H+ + O2 → 2 CO2 + 2 H2O + Protoporphyrinogen IX | cytosol | 1.3.3.3 | WP_026960917.1 | -
Protoporphyrinogen oxidase (aerobic) | 1.5 O2 + Protoporphyrinogen IX → 3 H2O + Protoporphyrin | cytosol | 1.3.3.4 | WP_026962841.1 or WP_051343569.1 | -
O-Phospho-4-hydroxy-L-threonine:2-oxoglutarate aminotransferase | L-Glutamate + 2-Oxo-3-hydroxy-4-phosphobutanoate ⇌ 2-Oxoglutarate + O-Phospho-4-hydroxy-L-threonine | cytosol | 2.6.1.52 | - | -
4-Hydroxy-L-threonine synthase | H2O + O-Phospho-4-hydroxy-L-threonine → 4-Hydroxy-L-threonine + Phosphate | cytosol | 4.2.3.1 | WP_026960764.1 | -
4-Hydroxy-L-threonine kinase | 4-Hydroxy-L-threonine + ATP → ADP + H+ + O-Phospho-4-hydroxy-L-threonine | cytosol | 2.7.1 | - | -
S-adenosylmethione:2-demthylmenaquinole methyltransferase (menaquinone 8) | 2-Demethylmenaquinol 8 + S-Adenosyl-L-methionine → S-Adenosyl-L-homocysteine + H+ + Menaquinol 8 | cytosol | 2.1.1.163 | WP_051343582.1 or WP_081412228.1 | -
Aspartate 1-decarboxylase | L-Aspartate + H+ → Beta-Alanine + CO2 | cytosol | 4.1.1.15 | WP_026960794.1 or WP_026960880.1 | -
Pantothenate synthase | Beta-Alanine + ATP + (R)-Pantoate → AMP + H+ + (R)-Pantothenate + Diphosphate | cytosol | 6.3.2.1 | WP_026961582.1 | -
Pantothenate kinase | ATP + (R)-Pantothenate → D-4'-Phosphopantothenate + ADP + H+ | cytosol | 2.7.1.33 | WP_026961591.1 | -
L-aspartate oxidase | L-Aspartate + Ubiquinone-8 → H+ + Iminoaspartate + Ubiquinol-8 | cytosol | - | WP_051344248.1 | -
L-aspartate oxidase | L-Aspartate + Fumarate → H+ + Iminoaspartate + Succinate | cytosol | 1.5.99 | WP_051344248.1 | -
L-aspartate oxidase | L-Aspartate + O2 → H+ + Hydrogen peroxide + Iminoaspartate | cytosol | 1.4.3.16 | WP_051344248.1 | -
3,4-Dihydroxy-2-butanone-4-phosphate synthase | D-Ribulose 5-phosphate → 3,4-dihydroxy-2-butanone 4-phosphate + Formate + H+ | cytosol | 4.1.99.12 | WP_026961303.1 or WP_051344052.1 | -
Riboflavin synthase | 4-(1-D-Ribitylamino)-5-aminouracil + 3,4-dihydroxy-2-butanone 4-phosphate → 6,7-Dimethyl-8-(1-D-ribityl)lumazine + 2 H2O + Phosphate | cytosol | 2.5.1.78 | WP_026961302.1 or (WP_026961302.1 and WP_026961304.1) | -
Riboflavin synthase | 2 6,7-Dimethyl-8-(1-D-ribityl)lumazine → 4-(1-D-Ribitylamino)-5-aminouracil + Riboflavin | cytosol | 2.5.1.9 | WP_026961302.1 or WP_026961304.1 or (WP_026961302.1 and WP_026961304.1) | -
Riboflavin kinase | ATP + Riboflavin → ADP + FMN + H+ | cytosol | 2.7.1.26 | WP_026962059.1 | -
FMN adenylyltransferase | ATP + FMN + H+ → Flavin adenine dinucleotide oxidized + Diphosphate | cytosol | 2.7.7.2 | WP_026962059.1 | -
FMN reductase | FMN + H+ + Nicotinamide adenine dinucleotide - reduced → Reduced FMN + Nicotinamide adenine dinucleotide | cytosol | 1.5.1.42 | WP_026962602.1 | -
Erythrose 4-phosphate dehydrogenase | D-Erythrose 4-phosphate + H2O + Nicotinamide adenine dinucleotide ⇌ 4-Phospho-D-erythronate + 2 H+ + Nicotinamide adenine dinucleotide - reduced | cytosol | 1.2.1.72 | WP_026962342.1 | -
Erythronate 4-phosphate (4per) dehydrogenase | 4-Phospho-D-erythronate + Nicotinamide adenine dinucleotide ⇌ H+ + Nicotinamide adenine dinucleotide - reduced + 2-Oxo-3-hydroxy-4-phosphobutanoate | cytosol | 1.1.1.290 | - | -
GTP cyclohydrolase I | GTP + H2O → 2-Amino-4-hydroxy-6-(erythro-1,2,3-trihydroxypropyl)dihydropteridine triphosphate + Formate + H+ | cytosol | 3.5.4.16 | WP_026960879.1 or WP_035453067.1 | -
Dihydroneopterin triphosphate pyrophosphatase | 2-Amino-4-hydroxy-6-(erythro-1,2,3-trihydroxypropyl)dihydropteridine triphosphate + H2O → Dihydroneopterin monophosphate + H+ + Diphosphate | cytosol | 3.6.1.67 | WP_026962040.1 or WP_026962426.1 or WP_051344274.1 | -
Dihydroneopterin monophosphate dephosphorylase | Dihydroneopterin monophosphate + H2O → Dihydroneopterin + Phosphate | cytosol | 3.6.1.- | WP_026962040.1 | -
Dihydroneopterin aldolase reversible | Dihydroneopterin ⇌ 6-hydroxymethyl dihydropterin + Glycolaldehyde | cytosol | 4.1.2.25 | WP_026961840.1 or WP_026962851.1 | -
6-hydroxymethyl-dihydropterin pyrophosphokinase | 6-hydroxymethyl dihydropterin + ATP → 6-hydroxymethyl-dihydropterin pyrophosphate + AMP + H+ | cytosol | 2.7.6.3 | WP_035453477.1 | -
GTP cyclohydrolase II (25drapp) | GTP + 3 H2O → 2,5-Diamino-6-(ribosylamino)-4-(3H)-pyrimidinone 5'-phosphate + Formate + 2 H+ + Diphosphate | cytosol | 3.5.4.25 | WP_026961303.1 or WP_051344052.1 | -
Diaminohydroxyphosphoribosylaminopryrimidine deaminase (25drapp) | 2,5-Diamino-6-(ribosylamino)-4-(3H)-pyrimidinone 5'-phosphate + H+ + H2O → 5-Amino-6-(5'-phosphoribosylamino)uracil + Ammonium | cytosol | 3.5.4.26 | WP_081411853.1 | -
5-amino-6-(5-phosphoribosylamino)uracil reductase | 5-Amino-6-(5'-phosphoribosylamino)uracil + H+ + Nicotinamide adenine dinucleotide phosphate - reduced → 5-Amino-6-(5'-phosphoribitylamino)uracil + Nicotinamide adenine dinucleotide phosphate | cytosol | 1.1.1.193 | WP_081411853.1 | -
Pyrimidine phosphatase | 5-Amino-6-(5'-phosphoribitylamino)uracil + H2O → 4-(1-D-Ribitylamino)-5-aminouracil + Phosphate | cytosol | 3.1.3.- | - | -
GTP diphosphokinase | ATP + GTP → AMP + Guanosine 3'-diphosphate 5'-triphosphate + H+ | cytosol | 2.7.6.5 | WP_026960844.1 | -
Guanosine 3'-diphosphate 5'-triphosphate 3'-diphosphatase | Guanosine 3'-diphosphate 5'-triphosphate + H2O → GTP + Diphosphate | cytosol | 3.1.7.2 | - | -
Hydroxyethylthiazole kinase | 4-Methyl-5-(2-hydroxyethyl)-thiazole + ATP → 4-Methyl-5-(2-phosphoethyl)-thiazole + ADP + H+ | cytosol | 2.7.1.50 | WP_026961281.1 | -
Hydroxymethylpyrimidine kinase (ATP) | 4-Amino-5-hydroxymethyl-2-methylpyrimidine + ATP → 4-Amino-2-methyl-5-phosphomethylpyrimidine + ADP + H+ | cytosol | 2.7.1.49 | WP_026961282.1 | -
Phosphomethylpyrimidine kinase | 4-Amino-2-methyl-5-phosphomethylpyrimidine + ATP → 2-Methyl-4-amino-5-hydroxymethylpyrimidine diphosphate + ADP | cytosol | 2.7.4.7 | WP_026961282.1 | -
2-Methyl-4-amino-5-hydroxymethylpyrimidine diphosphatase | 2-Methyl-4-amino-5-hydroxymethylpyrimidine diphosphate + H2O → 4-Amino-2-methyl-5-phosphomethylpyrimidine + H+ + Phosphate | cytosol | - | WP_026961000.1 or WP_051344274.1 | -
Isochorismate synthase | Chorismate ⇌ Isochorismate | cytosol | 5.4.4.2 | WP_081411826.1 | -
Lipoyl(octanoyl) transferase | H+ + Octanoyl-ACP (n-C8:0ACP) → Acyl carrier protein + Octanoate (protein bound) | cytosol | - | WP_026961935.1 | -
3-methyl-2-oxobutanoate hydroxymethyltransferase | 3-Methyl-2-oxobutanoate + H2O + 5,10-Methylenetetrahydrofolate → 2-Dehydropantoate + 5,6,7,8-Tetrahydrofolate | cytosol | 2.1.2.11 | WP_026961581.1 | -
2-dehydropantoate 2-reductase | 2-Dehydropantoate + H+ + Nicotinamide adenine dinucleotide phosphate - reduced → Nicotinamide adenine dinucleotide phosphate + (R)-Pantoate | cytosol | 1.1.1.169 | WP_026960760.1 or WP_026961479.1 | -
NAD diphosphatase | H2O + Nicotinamide adenine dinucleotide → AMP + 2 H+ + NMN | cytosol | 3.6.1.9 | WP_035453546.1 | -
Nicotinamide-nucleotide adenylyltransferase | ATP + H+ + NMN → Nicotinamide adenine dinucleotide + Diphosphate | cytosol | 2.7.7.18 | WP_081411751.1 | -
NAD kinase | ATP + Nicotinamide adenine dinucleotide → ADP + H+ + Nicotinamide adenine dinucleotide phosphate | cytosol | 2.7.1.23 | WP_026961085.1 | -
NAD synthase (nh3) | ATP + Deamino-NAD+ + Ammonium → AMP + H+ + Nicotinamide adenine dinucleotide + Diphosphate | cytosol | 6.3.1.5 | WP_051344026.1 or WP_081412057.1 | -
Nicotinamidase | H2O + Nicotinamide → Nicotinate + Ammonium | cytosol | 3.5.1.19 | WP_026962802.1 | -
Octanoate non-lipoylated apo domain ligase | ATP + H+ + Octanoate (n-C8:0) → AMP + Octanoate (protein bound) + Diphosphate | cytosol | - | WP_026961001.1 | -
Phosphopantothenoylcysteine decarboxylase | N-((R)-4-Phosphopantothenoyl)-L-cysteine + H+ → CO2 + Pantetheine 4'-phosphate | cytosol | 4.1.1.36 | WP_026961694.1 | -
Pantetheine-phosphate adenylyltransferase | ATP + H+ + Pantetheine 4'-phosphate → Dephospho-CoA + Diphosphate | cytosol | 2.7.7.3 | WP_026961710.1 | -
Dephospho-CoA kinase | ATP + Dephospho-CoA → ADP + Coenzyme A + H+ | cytosol | 2.7.1.24 | WP_035452481.1 | -
O-succinylbenzoate-CoA synthase | 2-Succinyl-6-hydroxy-2,4-cyclohexadiene-1-carboxylate → H2O + O-Succinylbenzoate | cytosol | 4.2.1.113 | WP_035453966.1 | -
O-succinylbenzoate-CoA ligase | ATP + Coenzyme A + O-Succinylbenzoate → AMP + Diphosphate + O-Succinylbenzoyl-CoA | cytosol | 6.2.1.26 | WP_026961213.1 | -
1,4-dihydroxy-2-napthoyl-CoA synthase | H+ + O-Succinylbenzoyl-CoA → 1,4-dihydroxy-2-napthoyl-CoA + H2O | cytosol | - | WP_051343535.1 | -
1,4-dihydroxy-2-napthoyl-CoA thioesterase | 1,4-dihydroxy-2-napthoyl-CoA + H2O → Coenzyme A + 1,4-Dihydroxy-2-naphthoate + H+ | cytosol | - | WP_026962123.1 | -
Naphthoate synthase | O-Succinylbenzoyl-CoA → Coenzyme A + 1,4-Dihydroxy-2-naphthoate | cytosol | 4.1.3.36 | WP_026961214.1 or WP_051343535.1 | -
Tyrosine lyase | S-Adenosyl-L-methionine + Nicotinamide adenine dinucleotide phosphate - reduced + L-Tyrosine → P-Cresol + 5'-Deoxyadenosine + Dehydroglycine + H+ + L-Methionine + Nicotinamide adenine dinucleotide phosphate | cytosol | 4.1.99.19 | WP_026961861.1 | -

Subsystem: Cofactor and Prosthetic Group Biosynthesis